Penicillin and cephalosporin biosynthesis - Streptomyces viridosporus
KEGG pathway svd00311
Organism: Streptomyces viridosporus (Prokaryotes > Bacteria > Actinomycetota > Streptomyces)
Derived from the reference map by orthology, which does not show that the pathway is active here.
Class: Metabolism > Biosynthesis of other secondary metabolites

[Reactions]
* Cephalosporin C => Deacetylcephalosporin C. Cephalosporin C + H2O <=> Deacetylcephalosporin C + Acetate (R03062, EC 3.1.1.41). Catalysed by cephalosporin-C deacetylase: CP969_28955, CP969_30750, CP969_06105.
* Cephalosporin C => (7R)-7-(5-Carboxy-5-oxopentanoyl)aminocephalosporinate. Cephalosporin C + H2O + Oxygen <=> (7R)-7-(5-Carboxy-5-oxopentanoyl)aminocephalosporinate + Ammonia + Hydrogen peroxide (R07400, EC 1.4.3.3). Catalysed by D-amino-acid oxidase: CP969_32200.
* Penicillin => 6-Aminopenicillanate. Penicillin + H2O <=> Carboxylate + 6-Aminopenicillanate (R02170, EC 3.5.1.11). Catalysed by penicillin G amidase: CP969_17100, CP969_19260.
* Penicillin => Penicilloic acid. Penicillin + H2O <=> Penicilloic acid (R06363, EC 3.5.2.6). Catalysed by beta-lactamase class A: bla (CP969_20440), CP969_20510.
